Pathway: Nitrogen metabolism - Malaciobacter pacificus
KEGG pathway apai00910
Organism: Malaciobacter pacificus (Prokaryotes > Bacteria > Campylobacterota > Malaciobacter)
Projected from a reference pathway through KEGG orthologs, so not all of it need apply to this organism.
Class: Metabolism > Energy metabolism

## Assimilatory nitrate reduction, nitrate => ammonia (module M00531, complete in this genome)
Step 1: Nitrate => Nitrite. Nitrite + H2O + 2 Oxidized ferredoxin <=> Nitrate + 2 Reduced ferredoxin (R00791, EC 1.7.7.2). Catalysed by ferredoxin-nitrate reductase: narB (APAC_2337).
Step 2: Nitrite => Ammonia. Ammonia + 3 NAD+ + 2 H2O <=> Nitrite + 3 NADH + 3 H+ (R00787, EC 1.7.1.4). Catalysed by nitrite reductase [NAD(P)H] small subunit: nirD (APAC_2343); nitrite reductase [NAD(P)H] large subunit: nirB (APAC_2342). Alternatively: Ammonia + 3 NADP+ + 2 H2O <=> Nitrite + 3 NADPH + 3 H+ (R00789, EC 1.7.1.4). Catalysed by nitrite reductase [NAD(P)H] small subunit: nirD; nitrite reductase [NAD(P)H] large subunit: nirB.

## Further reactions
  Ammonia => L-Glutamine. ATP + L-Glutamate + Ammonia <=> ADP + Orthophosphate + L-Glutamine (R00253, EC 6.3.1.2). Catalysed by glutamine synthetase: glnA (APAC_2154).
  L-Glutamate <=> Ammonia. L-Glutamate + NAD+ + H2O <=> 2-Oxoglutarate + Ammonia + NADH + H+ (R00243, EC 1.4.1.2). Catalysed by glutamate dehydrogenase: gdh2 (APAC_0903).
  L-Glutamate <=> Ammonia. L-Glutamate + NADP+ + H2O <=> 2-Oxoglutarate + Ammonia + NADPH + H+ (R00248, EC 1.4.1.13). Catalysed by glutamate synthase (NADPH) large chain: gltB (APAC_1754); glutamate synthase (NADPH) small chain: gltD (APAC_1753).
  L-Glutamine => L-Glutamate. 2 L-Glutamate + NADP+ <=> L-Glutamine + 2-Oxoglutarate + NADPH + H+ (R00114, EC 1.4.1.13). Catalysed by glutamate synthase (NADPH) large chain: gltB; glutamate synthase (NADPH) small chain: gltD.
  CO2 => HCO3-. HCO3- + H+ <=> CO2 + H2O (R10092, EC 4.2.1.1). Catalysed by carbonic anhydrase: canB (APAC_2266); carbonic anhydrase: cah (APAC_1224); carbonic anhydrase: APAC_1552.
  2-Nitropropane => Nitrite. Ethylnitronate + Oxygen + Reduced FMN <=> Acetaldehyde + Nitrite + FMN + H2O (R00025, EC 1.13.12.16). Catalysed by nitronate monooxygenase: npd (APAC_0740).

## Other genes on the map
  APAC_2336: nitrate ABC transporter, substrate-binding protein [K15576]
  APAC_2335: nitrate ABC transporter, permease protein [K15577]
  APAC_2334: nitrate ABC transporter, ATP-binding protein [K15578; EC 7.3.2.4]

## Modules complete in this genome
  Assimilatory nitrate reduction, nitrate => ammonia (M00531)
